A KEGG organism pathway
Organism: Uloborus diversus (Eukaryotes > Animals > other Arthropods > Chelicerates)
Genes are placed on KEGG's reference pathway by orthology. The organism may not use every step.
Only part of this genome's gene assignments is listed here.

[Reactions]
  Malonyl-[acp] methyl ester => 3-Ketoglutaryl-[acp] methyl ester. Malonyl-[acp] methyl ester + Malonyl-[acyl-carrier protein] <=> 3-Ketoglutaryl-[acp] methyl ester + CO2 + Acyl-carrier protein (R10115, EC 2.3.1.179). Catalysed by 3-oxoacyl-[acyl-carrier-protein] synthase II: 129227510.
  Glutaryl-[acp] methyl ester => 3-Ketopimeloyl-[acp] methyl ester. Glutaryl-[acp] methyl ester + Malonyl-[acyl-carrier protein] <=> 3-Ketopimeloyl-[acp] methyl ester + CO2 + Acyl-carrier protein (R10119, EC 2.3.1.179). Catalysed by 3-oxoacyl-[acyl-carrier-protein] synthase II: 129227510.
  Biocytin => L-Lysine + Biotin. Biocytin + H2O <=> Biotin + L-Lysine (R01077, EC 3.5.1.12). Catalysed by biotinidase: 129215989, 129224917.

This pathway is Biotin metabolism - Uloborus diversus.
KEGG pathway udv00780
Class: Metabolism > Metabolism of cofactors and vitamins
